CMP-3-deoxy-D-manno-octulosonate biosynthesis in Duganella aquatilis

Class: Nucleotide-sugar biosynthesis. Proteins placed by automatic annotation (unreviewed entries).

Sub-pathway: CMP-3-deoxy-D-manno-octulosonate from 3-deoxy-D-manno-octulosonate and CTP
Step 1 of 1: 3-deoxy-manno-octulosonate cytidylyltransferase (EC 2.7.7.38). Genes: kdsB (GJ698_19655, A0A844DBL0)
  3-deoxy-alpha-D-manno-oct-2-ulosonate + CTP = CMP-3-deoxy-beta-D-manno-octulosonate + diphosphate [RHEA:23448]
